Path2Models BMID000000141402: Reactions with no subsystem (part 10 of 11)
Organism: Burkholderia sp. (strain 383)
1063 reactions and 1379 genes.

800. MNXR61660_i, EC 3.1.27.1, 3.1.27.5
   RNA + H2O ⇌ a 3' phosphooligonucleotide + nucleoside 3'-phosphate  (intracellular)
   Genes: MetaCyc_GHLS_2512_MONOMER

801. Nucleoside-2',3'-cyclic-phosphate 3'-nucleotidohydrolase (MNXR56468_i), EC 3.1.4.16
   H2O + a nucleoside 2',3'-cyclic phosphate ⇌ H(+) + nucleoside 3'-phosphate  (intracellular)
   Genes: MetaCyc_GHLS_3267_MONOMER or MetaCyc_GHLS_3133_MONOMER
   KEGG R03423

802. NTP phosphohydrolase (MNXR6657_i), EC 3.6.1.15, 3.6.4.13
   H2O + ribonucleoside triphosphate ⇌ 2 H(+) + ribonucleoside diphosphate + phosphate  (intracellular)
   Genes: MetaCyc_GHLS_2340_MONOMER
   KEGG R02319

803. MNXR38000_i, EC 2.7.7.56
   ribonucleoside diphosphate + an uncharged tRNA ⇌ a tRNA precursor with a short 3' extension + phosphate  (intracellular)
   Genes: MetaCyc_GHLS_3267_MONOMER or MetaCyc_GHLS_949_MONOMER

804. MNXR38002_i, EC 3.1.13.5
   a tRNA precursor with a short 3' extension ⇌ an uncharged tRNA + a nucleoside monophosphate  (intracellular)

805. MNXR24308_i, EC 3.1.26.5
   a tRNA precursor with a 5' extension ⇌ a single-stranded RNA + an uncharged tRNA  (intracellular)
   Genes: MetaCyc_GHLS_2512_MONOMER or MetaCyc_GHLS_3413_MONOMER

806. MNXR19663_i, EC 3.1.26.3
   RNase III mRNA processing substrate ⇌ RNase III processing product mRNA + 2 a single-stranded RNA  (intracellular)
   Genes: MetaCyc_GHLS_2512_MONOMER or MetaCyc_GHLS_1097_MONOMER

807. MNXR61664_i, EC 3.1.26.-, 3.1.27.6
   messenger RNA ⇌ 2 a single-stranded RNA  (intracellular)
   Genes: MetaCyc_GHLS_4152_MONOMER

808. MNXR24326_i, EC 3.1.27.6
   23S rRNA ⇌ 2 a single-stranded RNA  (intracellular)
   Genes: MetaCyc_GHLS_4152_MONOMER

809. MNXR63952_i, EC 3.1.27.6
   rRNA ⇌ 2 a single-stranded RNA  (intracellular)
   Genes: MetaCyc_GHLS_4152_MONOMER

810. MNXR19661_i, EC 3.1.26.12
   RNase E degradation substrate mRNA ⇌ a single-stranded RNA  (intracellular)
   Genes: MetaCyc_GHLS_1074_MONOMER or MetaCyc_GHLS_2512_MONOMER

811. MNXR24321_i, EC 3.1.26.12
   RNase E mRNA processing substrate ⇌ RNase E processing product mRNA + a single-stranded RNA  (intracellular)
   Genes: MetaCyc_GHLS_1074_MONOMER or MetaCyc_GHLS_2512_MONOMER

812. MNXR24322_i, EC 3.1.26.12
   5S rRNA + 2 a single-stranded RNA ⇌ 9S rRNA  (intracellular)
   Genes: MetaCyc_GHLS_1074_MONOMER or MetaCyc_GHLS_2512_MONOMER

813. MNXR24323_i, EC 3.1.26.12
   RNase G degradation substrate mRNA ⇌ 2 a single-stranded RNA  (intracellular)
   Genes: MetaCyc_GHLS_1074_MONOMER or MetaCyc_GHLS_2512_MONOMER

814. MNXR19665_i, EC 3.1.26.5
   a tRNA precursor with a 5' extension and a short 3' extension ⇌ a single-stranded RNA + a tRNA precursor with a short 3' extension  (intracellular)
   Genes: MetaCyc_GHLS_2512_MONOMER or MetaCyc_GHLS_3413_MONOMER

815. MNXR61639_i, EC 3.1.13.3
   H2O + oligonucleotide ⇌ a nucleoside monophosphate  (intracellular)
   Genes: MetaCyc_GHLS_1041_MONOMER

816. MNXR36846_i, EC 3.1.11.2
   DNA ⇌ DNA + a nucleoside monophosphate  (intracellular)
   Genes: MetaCyc_GHLS_2330_MONOMER

817. MNXR36946_i, EC 3.6.1.19
   H2O + ribonucleoside triphosphate ⇌ H(+) + diphosphate(3-) + a nucleoside monophosphate  (intracellular)
   Genes: MetaCyc_GHLS_948_MONOMER

818. MNXR61655_i, EC 3.1.26.4
   H2O + a RNA-DNA hybrid ⇌ DNA + a nucleoside monophosphate  (intracellular)
   Genes: MetaCyc_GHLS_1282_MONOMER or MetaCyc_GHLS_2182_MONOMER

819. 5'-ribonucleotide phosphohydrolase (MNXR36394_i), EC 3.1.3.31, 3.1.3.5
   H2O + a nucleoside monophosphate ⇌ ribonucleoside + phosphate  (intracellular)
   Genes: MetaCyc_GHLS_6323_MONOMER or MetaCyc_GHLS_1987_MONOMER
   KEGG R07297

820. MNXR61637_i, EC 3.1.11.6
   H2O + single-stranded DNA ⇌ a single-stranded oligodeoxyribonucleotide + a nucleoside monophosphate  (intracellular)
   Genes: MetaCyc_GHLS_5633_MONOMER or MetaCyc_GHLS_2762_MONOMER

821. MNXR62054_i, EC 3.6.1.9
   H2O + a dinucleotide (nucleic acid) ⇌ 2 H(+) + 2 a nucleoside monophosphate  (intracellular)
   Genes: MetaCyc_GHLS_3581_MONOMER or MetaCyc_GHLS_3384_MONOMER or MetaCyc_GHLS_3765_MONOMER

822. MNXR38001_i, EC 3.1.13.5
   a tRNA precursor with a 5' extension and a short 3' extension ⇌ a tRNA precursor with a 5' extension + a nucleoside monophosphate  (intracellular)

823. MNXR37999_i, EC 2.7.7.56
   ribonucleoside diphosphate + a tRNA precursor with a 5' extension ⇌ a tRNA precursor with a 5' extension and a short 3' extension + phosphate  (intracellular)
   Genes: MetaCyc_GHLS_3267_MONOMER or MetaCyc_GHLS_949_MONOMER

824. MNXR24313_i, EC 3.1.26.12
   a polycistronic tRNA precursor ⇌ a tRNA precursor with a 5' extension and a short 3' extension + a polycistronic tRNA precursor  (intracellular)
   Genes: MetaCyc_GHLS_1074_MONOMER or MetaCyc_GHLS_2512_MONOMER

825. MNXR37998_i, EC 3.1.13.1
   a tRNA precursor with a 5' extension and a long 3' trailer ⇌ a tRNA precursor with a 5' extension and a short 3' extension + a nucleoside monophosphate  (intracellular)
   Genes: MetaCyc_GHLS_2512_MONOMER or MetaCyc_GHLS_535_MONOMER or MetaCyc_GHLS_1550_MONOMER

826. MNXR37944_i, EC 3.1.13.1
   a tRNA precursor with a 5' extension and a long 3' trailer ⇌ a tRNA precursor with a 5' extension + a nucleoside monophosphate  (intracellular)
   Genes: MetaCyc_GHLS_535_MONOMER or MetaCyc_GHLS_1550_MONOMER

827. MNXR38004_i, EC 3.1.13.1
   a nucleoside monophosphate ⇌ mutated tRNA  (intracellular)
   Genes: MetaCyc_GHLS_535_MONOMER or MetaCyc_GHLS_1550_MONOMER

828. MNXR36848_i, EC 3.1.13.1
   a nucleoside monophosphate ⇌ RNase II degradation substrate mRNA  (intracellular)
   Genes: MetaCyc_GHLS_2512_MONOMER or MetaCyc_GHLS_535_MONOMER or MetaCyc_GHLS_1550_MONOMER

829. MNXR24306_i, EC 3.1.26.12
   a polycistronic tRNA precursor ⇌ a polycistronic tRNA precursor + a tRNA precursor with a 5' extension and a long 3' trailer  (intracellular)
   Genes: MetaCyc_GHLS_1074_MONOMER or MetaCyc_GHLS_2512_MONOMER

830. MNXR61646_i, EC 3.1.21.4, 3.1.21.5
   H2O + DNA ⇌ a double stranded DNA with 5'-terminal phosphate  (intracellular)
   Genes: MetaCyc_GHLS_35_MONOMER

831. MNXR36914_i, EC 3.2.2.23
   DNA + 2,6-diamino-5-formamido-4-hydroxypyrimidine ⇌ a DNA containing ring-opened 7-methylguanine + H2O  (intracellular)
   Genes: MetaCyc_GHLS_3016_MONOMER

832. Deoxynucleoside triphosphate:DNA deoxynucleotidyltransferase (MNXR59141_i), EC 2.7.7.31, 2.7.7.49, 2.7.7.7
   2'-deoxyribonucleoside triphosphate + DNA ⇌ diphosphate(3-) + DNA  (intracellular)
   Genes: MetaCyc_GHLS_2682_MONOMER or MetaCyc_GHLS_5638_MONOMER or MetaCyc_GHLS_6423_MONOMER or MetaCyc_GHLS_2_MONOMER or MetaCyc_GHLS_583_MONOMER or MetaCyc_GHLS_922_MONOMER or MetaCyc_GHLS_961_MONOMER or MetaCyc_GHLS_1281_MONOMER or MetaCyc_GHLS_1991_MONOMER or MetaCyc_GHLS_2056_MONOMER or MetaCyc_GHLS_2163_MONOMER or MetaCyc_GHLS_2323_MONOMER or MetaCyc_GHLS_2539_MONOMER or MetaCyc_GHLS_3045_MONOMER or MetaCyc_GHLS_6852_MONOMER
   KEGG R00379

833. MNXR61738_i, EC 3.2.2.21
   DNA + an alkylated nucleobase ⇌ an alkylated DNA + H2O  (intracellular)
   Genes: MetaCyc_GHLS_1794_MONOMER or MetaCyc_GHLS_2258_MONOMER or MetaCyc_GHLS_2993_MONOMER or MetaCyc_GHLS_3398_MONOMER

834. ATP:streptomycin 3''-adenylyltransferase (MNXR4690_i), EC 2.7.7.47
   diphosphate(3-) + 3''-adenylylstreptomycin(2+) ⇌ streptomycin(3+) + ATP  (intracellular)
   Genes: MetaCyc_GHLS_5524_MONOMER
   KEGG R02226

835. ATP:streptomycin 3''-phosphotransferase (MNXR8288_i), EC 2.7.1.87
   H(+) + streptomycin 3''-phosphate(1+) + ADP ⇌ streptomycin(3+) + ATP  (intracellular)
   Genes: MetaCyc_GHLS_3626_MONOMER
   KEGG R02227

836. MNXR24870_i, EC 2.7.7.59
   diphosphate(3-) + a uridylylated PII protein ⇌ a PII protein + UTP (3-)  (intracellular)
   Genes: MetaCyc_GHLS_2198_MONOMER

837. MNXR63932_i, EC 2.7.7.41
   H(+) + a 1,2-diacylglycerol-3-phosphate + CTP(3-) ⇌ diphosphate(3-) + a CDP-2,3,4-saturated-diacylglycerol  (intracellular)
   Genes: MetaCyc_GHLS_1374_MONOMER or MetaCyc_GHLS_2191_MONOMER

838. MNXR62071_i, EC 2.7.7.19
   ATP + messenger RNA ⇌ diphosphate(3-) + messenger RNA  (intracellular)
   Genes: MetaCyc_GHLS_686_MONOMER

839. MNXR63860_i, EC 2.7.7.77
   H(+) + MoO2-molybdopterin cofactor + GTP ⇌ diphosphate(3-) + Mo(VI)-molybdopterin guanine dinucleotide  (intracellular)
   Genes: MetaCyc_GHLS_4309_MONOMER

840. MNXR20434_i, EC 2.7.7.42
   ATP + a glutamine synthase ⇌ diphosphate(3-) + adenylyl-glutamine synthase  (intracellular)
   Genes: MetaCyc_GHLS_3139_MONOMER or MetaCyc_GHLS_672_MONOMER

841. GTP:GTP guanylyltransferase (MNXR8828_i), EC 2.7.7.65
   2 diphosphate(3-) + c-di-GMP(2-) ⇌ 2 GTP  (intracellular)
   Genes: MetaCyc_GHLS_6811_MONOMER or MetaCyc_GHLS_7194_MONOMER or MetaCyc_GHLS_7195_MONOMER or MetaCyc_GHLS_3442_MONOMER or MetaCyc_GHLS_4062_MONOMER or MetaCyc_GHLS_4780_MONOMER or MetaCyc_GHLS_4959_MONOMER or MetaCyc_GHLS_5017_MONOMER or MetaCyc_GHLS_5126_MONOMER or MetaCyc_GHLS_5438_MONOMER or MetaCyc_GHLS_5817_MONOMER or MetaCyc_GHLS_1380_MONOMER or MetaCyc_GHLS_2068_MONOMER or MetaCyc_GHLS_2577_MONOMER or MetaCyc_GHLS_3209_MONOMER or MetaCyc_GHLS_3406_MONOMER
   KEGG R08057

842. MNXR63945_i, EC 3.1.7.2
   H(+) + diphosphate(3-) + GTP ⇌ H(+) + guanosine 3'-diphosphate 5'-triphosphate + H2O  (intracellular)
   Genes: MetaCyc_GHLS_6713_MONOMER

843. MNXR24844_i, EC 2.7.7.72
   ATP + a tRNA precursor + 2 CTP(3-) ⇌ 3 diphosphate(3-) + a tRNA containing a 3' CCA end  (intracellular)
   Genes: MetaCyc_GHLS_3267_MONOMER

844. MNXR21418_i, EC 2.7.7.80
   a carboxy-adenylated small subunit of molybdopterin synthase + diphosphate(3-) ⇌ a small subunit of molybdopterin synthase + ATP  (intracellular)

845. MNXR63502_i, EC 2.7.7.75
   H(+) + ATP + molybdopterin(3-) ⇌ diphosphate(3-) + adenylyl-molybdopterin  (intracellular)
   Genes: MetaCyc_GHLS_2017_MONOMER

846. adenylyl-molybdopterin:molybdate molybdate transferase (AMP-forming) (MNXR61222_i), EC 2.10.1.1
   H(+) + molybdic acid + adenylyl-molybdopterin ⇌ 3 H(+) + AMP + H2O + MoO2-molybdopterin cofactor  (intracellular)
   Genes: MetaCyc_GHLS_2017_MONOMER
   KEGG R09735

847. MNXR3900_i, EC 3.6.1.-
   H2O + dATP ⇌ H(+) + diphosphate(3-) + dAMP  (intracellular)
   Genes: MetaCyc_GHLS_2939_MONOMER

848. ATP:2,3-dihydroxybenzoate adenylyltransferase (MNXR1543_i), EC 2.7.7.58
   H(+) + ATP + 2,3-dihydroxybenzoate ⇌ diphosphate(3-) + 2,3-dihydroxybenzoyl 5'-adenylate(1-)  (intracellular)
   Genes: MetaCyc_GHLS_4088_MONOMER or MetaCyc_GHLS_6524_MONOMER or MetaCyc_GHLS_1764_MONOMER
   KEGG R01504

849. MNXR21147_i
   AMP + 2,3-dihydroxybenzoate-VibB ⇌ 2,3-dihydroxybenzoyl 5'-adenylate(1-) + a VibB aryl-carrier protein  (intracellular)

850. MNXR21145_i
   2 H2O + dihydroxyphenyl-5-methyloxazoline-VibF + a VibB aryl-carrier protein ⇌ L-threonine zwitterion + 2,3-dihydroxybenzoate-VibB + a NRPS VibF  (intracellular)

851. MNXR21146_i
   bis(3-azaniumylpropyl)azanium + 2,3-dihydroxybenzoate-VibB ⇌ norspermidine-2,3-dihydroxybenzoate + H2O + a VibB aryl-carrier protein  (intracellular)

852. MNXR21148_i
   norspermidine-2,3-dihydroxybenzoate + dihydroxyphenyl-5-methyloxazoline-VibF ⇌ dihydroxyphenyl-5-methyloxazoline-norspermidine-2,3-dihydroxybenzoate + a NRPS VibF  (intracellular)

853. MNXR21149_i
   vibriobactin + a NRPS VibF ⇌ dihydroxyphenyl-5-methyloxazoline-norspermidine-2,3-dihydroxybenzoate + dihydroxyphenyl-5-methyloxazoline-VibF  (intracellular)

854. MNXR20784_i, EC 6.3.4.5
   H(+) + canavaninosuccinate + diphosphate(3-) + AMP ⇌ O-ureidohomoserine + ATP + L-aspartate(1-)  (intracellular)
   Genes: MetaCyc_GHLS_5819_MONOMER

855. MNXR63196_i, EC 6.3.4.19
   2 H(+) + diphosphate(3-) + AMP + a [tRNAIle2]-2-lysidine34 ⇌ a [tRNAIle2]-cytidine34 + ATP + L-lysinium(1+)  (intracellular)
   Genes: MetaCyc_GHLS_2256_MONOMER

856. Indoleacetate:L-lysine ligase (ADP-forming) (MNXR6306_i), EC 6.3.2.20
   H(+) + N(6)-[(indol-3-yl)acetyl]-L-lysine zwitterion + ADP + phosphate ⇌ ATP + indole-3-acetate + L-lysinium(1+)  (intracellular)
   Genes: MetaCyc_GHLS_6783_MONOMER
   KEGG R03095

857. MNXR20824_i, EC 3.5.4.n2
   H2O + GTP ⇌ H(+) + diphosphate(3-) + 7,8-dihydro-D-neopterin 2',3'-cyclic phosphate(1-) + formate  (intracellular)
   Genes: MetaCyc_GHLS_7049_MONOMER

858. glycinamide ribonucleotide transformylase (MNXR2552_i), EC 2.1.2.-
   H(+) + N(2)-formyl-N(1)-(5-phospho-D-ribosyl)glycinamide(2-) + ADP + phosphate ⇌ ATP + formate + N(1)-(5-phospho-D-ribosyl)glycinamide(1-)  (intracellular)
   Genes: MetaCyc_GHLS_2545_MONOMER
   KEGG R06974

859. Formyl-L-methionyl peptide amidohydrolase (MNXR7342_i), EC 3.5.1.88
   H2O + formyl-L-methionyl peptide ⇌ H(+) + formate + methionyl peptide  (intracellular)
   Genes: MetaCyc_GHLS_2200_MONOMER or MetaCyc_GHLS_3368_MONOMER
   KEGG R05635

860. geranylgeranyl-diphosphate:geranylgeranyl-diphosphate geranylgeranyltransferase (MNXR60567_i), EC 2.5.1.-, 2.5.1.99
   2 Geranylgeranyl diphosphate ⇌ 2 diphosphate(3-) + all-trans-phytoene  (intracellular)
   Genes: MetaCyc_GHLS_3431_MONOMER or MetaCyc_GHLS_2112_MONOMER
   KEGG R07916

861. MNXR62927_i, EC 2.5.1.32
   2 trans,trans,cis-Geranylgeranyl diphosphate ⇌ 2 diphosphate(3-) + 15-cis-phytoene  (intracellular)
   Genes: MetaCyc_GHLS_3431_MONOMER or MetaCyc_GHLS_2112_MONOMER

862. ATP:nucleoside-diphosphate phosphotransferase (MNXR8314_i), EC 2.7.4.6
   H(+) + ATP + ribonucleoside diphosphate ⇌ ribonucleoside triphosphate + ADP  (intracellular)
   Genes: MetaCyc_GHLS_1979_MONOMER
   KEGG R00331

863. MNXR61880_i, EC 2.3.2.8
   protein polypeptide chain + Arg-tRNA(Arg) ⇌ tRNA(Arg) + a [protein]-L-arginine  (intracellular)
   Genes: MetaCyc_GHLS_1559_MONOMER

864. MNXR32575_i, EC 4.2.1.75
   H2O + uroporphyrinogen III(8-) ⇌ hydroxymethylbilane  (intracellular)
   Genes: MetaCyc_GHLS_2637_MONOMER

865. MNXR37222_i, EC 2.5.1.61
   4 H(+) + H2O + 4 porphobilinogen(1-) ⇌ 4 H(+) + 4 NH4(+) + hydroxymethylbilane  (intracellular)
   Genes: MetaCyc_GHLS_2638_MONOMER

866. MNXR20389_i, EC 1.4.4.2
   glycine + a [glycine-cleavage complex H protein] N6-lipoyl-L-lysine ⇌ a [glycine-cleavage complex H protein] N6-aminomethyldihydrolipoyl-L-lysine + CO(2)  (intracellular)
   Genes: MetaCyc_GHLS_146_MONOMER

867. MNXR62608_i, EC 4.1.1.32
   CO(2) + phosphoenolpyruvate + IDP ⇌ ITP(3-) + oxaloacetate  (intracellular)
   Genes: MetaCyc_GHLS_4930_MONOMER

868. MNXR20228_i, EC 4.1.3.34
   oxaloacetate + a [citrate-lyase] (acetyl form) ⇌ a [citrate-lyase] (citryl form)  (intracellular)
   Genes: MetaCyc_GHLS_5140_MONOMER or MetaCyc_GHLS_6062_MONOMER or MetaCyc_GHLS_7238_MONOMER or MetaCyc_GHLS_7372_MONOMER or MetaCyc_GHLS_7386_MONOMER

869. MNXR20229_i, EC 2.8.3.10
   citrate + a [citrate-lyase] (acetyl form) ⇌ a [citrate-lyase] (citryl form) + acetate  (intracellular)
   Genes: MetaCyc_GHLS_7372_MONOMER or MetaCyc_GHLS_7386_MONOMER

870. MNXR20832_i, EC 1.14.13.1
   2 H(+) + NADH(2-) + 5-methylsalicylate + dioxygen ⇌ CO(2) + H2O + NAD(+) + 4-methylcatechol  (intracellular)
   Genes: MetaCyc_GHLS_3899_MONOMER or MetaCyc_GHLS_4650_MONOMER or MetaCyc_GHLS_5305_MONOMER or MetaCyc_GHLS_6943_MONOMER

871. chloride:hydrogen-peroxide oxidoreductase (MNXR56638_i), EC 1.11.1.10, 1.11.1.-
   2 H2O + chloride salt ⇌ H(+) + hydrogen peroxide + A + Cl(-)  (intracellular)
   Genes: MetaCyc_GHLS_1832_MONOMER or MetaCyc_GHLS_6694_MONOMER or MetaCyc_GHLS_6930_MONOMER or MetaCyc_GHLS_7004_MONOMER or MetaCyc_GHLS_7395_MONOMER or MetaCyc_GHLS_7397_MONOMER or MetaCyc_GHLS_7563_MONOMER or MetaCyc_GHLS_7620_MONOMER
   KEGG R00052

872. MNXR61712_i, EC 3.2.1.52
   an N-acetyl-β-D-hexosaminide + H2O ⇌ an N-acetyl-β-D-hexosamine + A  (intracellular)
   Genes: MetaCyc_GHLS_1102_MONOMER or MetaCyc_GHLS_3039_MONOMER

873. MNXR61703_i, EC 3.2.1.25
   H2O + beta-D-mannoside ⇌ beta-D-mannose + A  (intracellular)
   Genes: MetaCyc_GHLS_5227_MONOMER or MetaCyc_GHLS_7624_MONOMER

874. MNXR20835_i, EC 5.5.1.-
   H(+) + 4-carboxylatomethylenebut-2-en-4-olide + Cl(-) ⇌ (+)-5-chloromuconolactone  (intracellular)

875. MNXR24052_i
   H(+) + 2-chloro-cis,cis-muconate(2-) ⇌ (+)-5-chloromuconolactone  (intracellular)

876. MNXR62024_i, EC 1.3.8.-
   H(+) + isobutyryl-CoA + FAD ⇌ H(+) + FADH2 + methylacrylyl-CoA  (intracellular)
   Genes: MetaCyc_GHLS_4133_MONOMER

877. MNXR62029_i, EC 4.2.1.17
   H2O + methylacrylyl-CoA ⇌ 3-hydroxy-2-methylpropanoyl-CoA(4-)  (intracellular)
   Genes: MetaCyc_GHLS_3463_MONOMER or MetaCyc_GHLS_3562_MONOMER or MetaCyc_GHLS_3564_MONOMER or MetaCyc_GHLS_3843_MONOMER or MetaCyc_GHLS_4137_MONOMER or MetaCyc_GHLS_4138_MONOMER or MetaCyc_GHLS_4738_MONOMER or MetaCyc_GHLS_4853_MONOMER or MetaCyc_GHLS_4855_MONOMER or MetaCyc_GHLS_5385_MONOMER or MetaCyc_GHLS_5993_MONOMER or MetaCyc_GHLS_463_MONOMER or MetaCyc_GHLS_466_MONOMER or MetaCyc_GHLS_1565_MONOMER or MetaCyc_GHLS_2438_MONOMER or MetaCyc_GHLS_2933_MONOMER or MetaCyc_GHLS_3143_MONOMER or MetaCyc_GHLS_6822_MONOMER or MetaCyc_GHLS_6825_MONOMER or MetaCyc_GHLS_7200_MONOMER or MetaCyc_GHLS_7212_MONOMER or MetaCyc_GHLS_7364_MONOMER

878. 3-Hydroxy-2-methylpropanoyl-CoA hydrolase (MNXR5724_i), EC 3.1.2.4
   H(+) + CoA + 3-hydroxy-2-isobutyrate ⇌ 3-hydroxy-2-methylpropanoyl-CoA(4-) + H2O  (intracellular)
   Genes: MetaCyc_GHLS_1565_MONOMER
   KEGG R03352

879. 2-Acetolactate pyruvate-lyase (carboxylating) (MNXR56370_i), EC 2.2.1.6
   pyruvate + 2-Hydroxyethyl-ThPP ⇌ H(+) + 2-acetyllactate + Thiamine diphosphate  (intracellular)
   Genes: Bcep18194_A3318 or Bcep18194_A5591 or Bcep18194_A5592 or Bcep18194_B1111 or Bcep18194_B2312 or Bcep18194_C6721
   KEGG R03050, R04672

880. 3-mercaptopyruvate:cyanide sulfurtransferase (MNXR3449_i), EC 2.8.1.2
   H(+) + pyruvate + isothiocyanic acid ⇌ H(+) + 3-mercaptopyruvate + hydrogen cyanide  (intracellular)
   Genes: MetaCyc_GHLS_5635_MONOMER
   KEGG R03106

881. MNXR63102_i, EC 3.2.1.21
   H2O + (R)-4-hydroxymandelonitrile beta-D-glucoside ⇌ beta-D-glucose + hydrogen cyanide + 4-hydroxybenzaldehyde  (intracellular)
   Genes: MetaCyc_GHLS_5241_MONOMER or MetaCyc_GHLS_6794_MONOMER

882. MNXR63103_i, EC 3.2.1.21
   H2O + linustatin ⇌ beta-D-glucose + linamarin  (intracellular)
   Genes: MetaCyc_GHLS_5241_MONOMER or MetaCyc_GHLS_6794_MONOMER

883. cellobiose glucohydrolase (MNXR10073_i), EC 3.2.1.108, 3.2.1.21, 3.2.1.74
   2 beta-D-glucose ⇌ beta-cellobiose + H2O  (intracellular)
   Genes: MetaCyc_GHLS_5241_MONOMER or MetaCyc_GHLS_6794_MONOMER
   KEGG R06092

884. MNXR49061_i, EC 3.2.1.21
   beta-D-glucose + a non glucosylated glucose acceptor ⇌ beta-D-glucoside + H2O  (intracellular)
   Genes: MetaCyc_GHLS_5241_MONOMER or MetaCyc_GHLS_6794_MONOMER

885. MNXR23025_i, EC 3.2.1.21
   H2O + cis-beta-D-glucosyl-2-hydroxycinnamate ⇌ beta-D-glucose + cis-2-coumarate  (intracellular)
   Genes: MetaCyc_GHLS_5241_MONOMER or MetaCyc_GHLS_6794_MONOMER

886. MNXR63104_i, EC 3.2.1.21
   H2O + neolinustatin ⇌ beta-D-glucose + lotaustralin  (intracellular)
   Genes: MetaCyc_GHLS_5241_MONOMER or MetaCyc_GHLS_6794_MONOMER

887. MNXR38093_i, EC 2.3.1.191
   H(+) + UDP-2,3-bis(3-hydroxytetradecanoyl)-D-glucosamine(2-) + holo-[acyl-carrier protein] ⇌ UDP-3-O-[(3R)-3-hydroxytetradecanoyl]-D-glucosamine(1-) + an (3R)-3-hydroxymyristoyl-[acp]  (intracellular)
   Genes: MetaCyc_GHLS_2186_MONOMER

888. MNXR62056_i, EC 2.8.3.2
   succinate(2-) + oxalyl-CoA(5-) ⇌ oxalate(2-) + succinyl-CoA  (intracellular)

889. MNXR61879_i, EC 2.3.1.109
   H(+) + CoA + N(2)-(3-carboxylatopropionyl)-L-arginine(1-) ⇌ L-argininium(1+) + succinyl-CoA  (intracellular)
   Genes: MetaCyc_GHLS_1147_MONOMER or MetaCyc_GHLS_1148_MONOMER

890. MNXR63343_i, EC 2.3.1.109
   H(+) + N(2)-succinyl-L-ornithinate(1-) + CoA ⇌ L-ornithinium(1+) + succinyl-CoA  (intracellular)
   Genes: MetaCyc_GHLS_1147_MONOMER or MetaCyc_GHLS_1148_MONOMER

891. MNXR62033_i, EC 5.4.99.2
   (R)-methylmalonyl-CoA ⇌ succinyl-CoA  (intracellular)

892. MNXR64196_i, EC 2.3.1.117
   H2O + (S)-2,3,4,5-tetrahydrodipicolinate(2-) + succinyl-CoA ⇌ CoA + L-2-succinylamino-6-oxoheptanedioate(3-)  (intracellular)
   Genes: MetaCyc_GHLS_2206_MONOMER

893. MNXR64187_i, EC 6.2.1.5
   ADP + phosphate + succinyl-CoA ⇌ CoA + succinate(2-) + ATP  (intracellular)
   Genes: MetaCyc_GHLS_2862_MONOMER or MetaCyc_GHLS_2863_MONOMER

894. MNXR64155_i, EC 2.8.3.5
   acetoacetate + succinyl-CoA ⇌ succinate(2-) + acetoacetyl-CoA  (intracellular)
   Genes: MetaCyc_GHLS_4852_MONOMER or MetaCyc_GHLS_1467_MONOMER

895. MNXR61980_i, EC 2.3.1.46
   CoA + O-succinyl-L-homoserinate(1-) ⇌ L-homoserine zwitterion + succinyl-CoA  (intracellular)

896. MNXR61610_i, EC 2.7.1.69
   sucrose + 3'-phospho-L-histidine ⇌ a [protein]-L-histidine + sugar phosphate  (intracellular)
   Genes: MetaCyc_GHLS_3011_MONOMER or MetaCyc_GHLS_3040_MONOMER or MetaCyc_GHLS_7327_MONOMER

897. MNXR19579_i, EC 2.7.13.3
   H(+) + a protein N-phospho-L-histidine + ADP ⇌ ATP + a [protein]-L-histidine  (intracellular)
   Genes: MetaCyc_GHLS_7747_MONOMER or MetaCyc_GHLS_5664_MONOMER or MetaCyc_GHLS_1304_MONOMER or MetaCyc_GHLS_3103_MONOMER

898. MNXR36124_i, EC 3.4.11.2
   S-alkyl-L-cysteine + glycine ⇌ a [Cys-Gly]-S-conjugate + H2O  (intracellular)
   Genes: MetaCyc_GHLS_417_MONOMER or MetaCyc_GHLS_974_MONOMER

899. MNXR63160_i, EC 3.4.11.2
   H2O + 4-hydroxy-2-nonenal-[Cys-Gly] conjugate ⇌ glycine + 4-hydroxy-2-nonenal-[L-Cys] conjugate  (intracellular)

900. MNXR64151_i, EC 2.4.1.17
   UDP + nicotine-glucuronide ⇌ (S)-nicotine + UDP-alpha-D-glucuronate(3-)  (intracellular)
   Genes: MetaCyc_GHLS_1926_MONOMER

901. MNXR64214_i, EC 2.4.1.17
   UDP + a glucuronosylated glucuronoside acceptor ⇌ a non-glucuronosylated glucuronoside acceptor + UDP-alpha-D-glucuronate(3-)  (intracellular)
   Genes: MetaCyc_GHLS_1926_MONOMER

902. MNXR64126_i, EC 2.4.1.17
   (-)-cotinine + UDP-alpha-D-glucuronate(3-) ⇌ cotinine-glucuronide + UDP  (intracellular)
   Genes: MetaCyc_GHLS_1926_MONOMER

903. MNXR62177_i, EC 2.4.1.17
   H(+) + UDP + L-thyroxine phenolic β-D-glucuronide ⇌ thyroxine + UDP-alpha-D-glucuronate(3-)  (intracellular)
   Genes: MetaCyc_GHLS_1926_MONOMER

904. MNXR62179_i, EC 2.4.1.17
   H(+) + UDP + L-thyroxine acyl β-D-glucuronide ⇌ thyroxine + UDP-alpha-D-glucuronate(3-)  (intracellular)
   Genes: MetaCyc_GHLS_1926_MONOMER

905. MNXR62277_i, EC 2.4.1.17
   H(+) + UDP + N-acetyl-serotonin glucuronide ⇌ N-acetylserotonin + UDP-alpha-D-glucuronate(3-)  (intracellular)
   Genes: MetaCyc_GHLS_1926_MONOMER

906. MNXR63657_i, EC 2.4.1.17
   H(+) + UDP + oleanolate 3 beta-D-glucuronoside ⇌ oleanolate + UDP-alpha-D-glucuronate(3-)  (intracellular)
   Genes: MetaCyc_GHLS_1926_MONOMER

907. MNXR22505_i, EC 4.3.2.1
   L-canavanine + fumarate(2-) ⇌ canavaninosuccinate  (intracellular)
   Genes: MetaCyc_GHLS_2646_MONOMER

908. MNXR49832_i, EC 2.8.1.7
   L-cysteine zwitterion + a [ThiI sulfur-carrier protein]-L-cysteine ⇌ a [ThiI sulfur-carrier protein]-S-sulfanylcysteine + L-alanine zwitterion  (intracellular)
   Genes: MetaCyc_GHLS_5738_MONOMER or MetaCyc_GHLS_5832_MONOMER or MetaCyc_GHLS_6043_MONOMER or MetaCyc_GHLS_2307_MONOMER

909. MNXR24016_i
   a ThiI sulfur-carrier protein + AMP + a thiocarboxy-adenylated-[ThiS-Protein] ⇌ a [ThiI sulfur-carrier protein]-S-sulfanylcysteine + a carboxy-adenylated-[ThiS sulfur-carrier protein]  (intracellular)

910. MNXR62085_i, EC 2.4.2.29
   H(+) + queuine + a guanine34 in tRNA ⇌ guanine + queuosine at position 34 of a tRNA  (intracellular)
   Genes: MetaCyc_GHLS_652_MONOMER

911. MNXR49556_i
   an epoxyqueuosine34 in tRNA ⇌ queuosine at position 34 of a tRNA  (intracellular)
   Genes: MetaCyc_GHLS_2780_MONOMER

912. MNXR24137_i, EC 3.2.2.27
   uracil + an AP(apurinic or apyrimidinic) site created by glycosylic bond cleavage ⇌ a DNA with uracil  (intracellular)
   Genes: MetaCyc_GHLS_4757_MONOMER or MetaCyc_GHLS_451_MONOMER

913. MNXR22800_i
   2 a biotinylated [BCCP monomer] ⇌ a biotinylated [BCCP dimer]  (intracellular)

914. MNXR21031_i
   (5-hydroxyindol-3-yl)acetaldehyde + L-cysteine zwitterion ⇌ 5-hydroxyindole thiazolidine carboxylate + H2O  (intracellular)

915. MNXR23192_i
   H(+) + HSO(3)(-) ⇌ HSO(3)(-)  (intracellular)

916. MNXR20332_i, EC 5.3.3.8
   a cis-3-enoyl-CoA ⇌ a trans-2-enoyl-CoA  (intracellular)
   Genes: MetaCyc_GHLS_7270_MONOMER

917. Nomega,Nomega'-dimethyl-L-arginine dimethylamidohydrolase (MNXR7023_i), EC 3.5.3.18
   H2O + N(omega),N(omega)-dimethyl-L-arginine ⇌ L-citrulline zwitterion + dimethylaminium  (intracellular)
   Genes: MetaCyc_GHLS_5562_MONOMER
   KEGG R02513

918. MNXR62348_i, EC 3.4.16.4
   a peptidoglycan dimer (meso-diaminopimelate containing) + 2 H2O ⇌ a peptidoglycan with D,D cross-links (meso-diaminopimelate containing) + 2 D-alanine zwitterion + Undecaprenyl diphosphate  (intracellular)
   Genes: MetaCyc_GHLS_4694_MONOMER or MetaCyc_GHLS_2314_MONOMER or MetaCyc_GHLS_2837_MONOMER or MetaCyc_GHLS_3125_MONOMER or MetaCyc_GHLS_7266_MONOMER

919. MNXR21182_i
   4 H2O + 2 a peptidoglycan dimer (mycobacteria) ⇌ H(+) + a peptidoglycan with D,D cross-links (mycobacteria) + 4 D-alanine zwitterion + ω, mono-trans,octa-cis-decaprenyl diphosphate  (intracellular)
   Genes: MetaCyc_GHLS_3627_MONOMER

920. MNXR21372_i, EC 2.4.1.-
   H(+) + ω, mono-trans,octa-cis-decaprenyl diphosphate + a peptidoglycan dimer (mycobacteria) ⇌ 2 N-acetylglucosamine--N-acetylmuramyl-(pentapeptide) pyrophosphoryl-decaprenol  (intracellular)
   Genes: MetaCyc_GHLS_3627_MONOMER

921. MNXR21181_i
   4 H2O + 2 a peptidoglycan dimer (mycobacteria) ⇌ H(+) + a peptidoglycan with L,D cross-links (mycobacteria) + 4 D-alanine zwitterion + ω, mono-trans,octa-cis-decaprenyl diphosphate  (intracellular)

922. D-Ala-D-Ala dipeptidase (MNXR612_i), EC 3.4.13.22, 3.4.17.14
   H2O + D-alanyl-D-alanine ⇌ 2 D-alanine zwitterion  (intracellular)
   Genes: MetaCyc_GHLS_4673_MONOMER
   KEGG R07651

923. MNXR19855_i, EC 3.4.17.13
   D-alanine zwitterion + N-Acetyl-D-glucosaminyl-N-acetylmuramoyl-L-Ala-D-glutamyl-6-carboxy-L-lysine ⇌ N-Acetyl-D-glucosaminyl-N-acetylmuramoyl-L-Ala-D-glutamyl-6-carboxy-L-lysyl-D-alanine + H2O  (intracellular)
   Genes: MetaCyc_GHLS_2149_MONOMER or MetaCyc_GHLS_7176_MONOMER

924. MNXR26737_i, EC 3.4.17.13
   H2O + L-alanyl-gamma-D-glutamyl-meso-diaminopimelate-D-alanine ⇌ L-alanyl-gamma-D-glutamyl-meso-diaminopimelate + D-alanine zwitterion  (intracellular)
   Genes: MetaCyc_GHLS_2149_MONOMER or MetaCyc_GHLS_7176_MONOMER

925. MNXR61525_i, EC 2.4.1.129
   undecaprenyldiphosphonato-N-acetyl-(N-acetylglucosaminyl)muramoyl-L-alanyl-gamma-D-glutamyl-L-lysyl-D-alanyl-D-alanine + peptidoglycan ⇌ peptidoglycan + Undecaprenyl diphosphate  (intracellular)
   Genes: MetaCyc_GHLS_3627_MONOMER or MetaCyc_GHLS_3810_MONOMER or MetaCyc_GHLS_3927_MONOMER or MetaCyc_GHLS_4709_MONOMER or MetaCyc_GHLS_5078_MONOMER or MetaCyc_GHLS_5207_MONOMER or MetaCyc_GHLS_320_MONOMER or MetaCyc_GHLS_479_MONOMER or MetaCyc_GHLS_2126_MONOMER or MetaCyc_GHLS_3353_MONOMER

926. MNXR62355_i, EC 2.4.1.129
   H(+) + a peptidoglycan dimer (tetrapeptide) + Undecaprenyl diphosphate ⇌ 2 N-acetylmuramoyl-L-alanyl-D-isoglutaminyl-N-(β-D-asparaginyl)-L-lysyl-D-alanine-diphosphoundecaprenyl-N-acetylglucosamine  (intracellular)
   Genes: MetaCyc_GHLS_3627_MONOMER or MetaCyc_GHLS_3810_MONOMER or MetaCyc_GHLS_3927_MONOMER or MetaCyc_GHLS_4709_MONOMER or MetaCyc_GHLS_5078_MONOMER or MetaCyc_GHLS_5207_MONOMER or MetaCyc_GHLS_320_MONOMER or MetaCyc_GHLS_479_MONOMER or MetaCyc_GHLS_2126_MONOMER or MetaCyc_GHLS_3353_MONOMER

927. MNXR63920_i, EC 2.4.1.129
   H(+) + a peptidoglycan dimer (meso-diaminopimelate containing) + Undecaprenyl diphosphate ⇌ 2 N-acetylmuramoyl-L-alanyl-D-glutamyl-meso-2,6-diaminopimelyl-D-alanyl-D-alanine-diphosphoundecaprenyl-N-acetylglucosamine  (intracellular)
   Genes: MetaCyc_GHLS_537_MONOMER or MetaCyc_GHLS_3627_MONOMER or MetaCyc_GHLS_3810_MONOMER or MetaCyc_GHLS_3927_MONOMER or MetaCyc_GHLS_4709_MONOMER or MetaCyc_GHLS_5078_MONOMER or MetaCyc_GHLS_5207_MONOMER or MetaCyc_GHLS_320_MONOMER or MetaCyc_GHLS_479_MONOMER or MetaCyc_GHLS_2126_MONOMER or MetaCyc_GHLS_3353_MONOMER

928. citrate hydroxymutase (MNXR30608_i), EC 4.2.1.3
   isocitrate(3-) ⇌ citrate  (intracellular)
   Genes: Bcep18194_B0143 or Bcep18194_B1125 or Bcep18194_B2158
   KEGG R01324

929. MNXR62766_i, EC 6.3.2.38
   2 H(+) + N(2)-citryl-N(6)-acetyl-N(6)-hydroxylysine + 2 ADP + 2 phosphate ⇌ citrate + H2O + N(6)-acetyl-N(6)-hydroxy-L-lysine zwitterion + 2 ATP  (intracellular)

930. MNXR62767_i, EC 6.3.2.39
   H2O + N(6)-acetyl-N(6)-hydroxy-L-lysine zwitterion + 2 ATP + N(2)-citryl-N(6)-acetyl-N(6)-hydroxylysine ⇌ 2 H(+) + aerobactin + 2 ADP + 2 phosphate  (intracellular)

931. 3-isopropylmalate dehydratase (MNXR6217_i), EC 4.2.1.33
   (2S)-2-isopropylmalate(2-) ⇌ (2R,3S)-3-isopropylmalate(2-)  (intracellular)
   Genes: Bcep18194_B2133 or Bcep18194_C6956 or Bcep18194_B2132 or Bcep18194_C6957 or MetaCyc_GHLS_5551_MONOMER or MetaCyc_GHLS_5552_MONOMER or MetaCyc_GHLS_7040_MONOMER or MetaCyc_GHLS_7041_MONOMER
   KEGG R10170

932. MNXR61509_i, EC 2.3.1.43
   steryl ester + 1-acylglycerophosphocholine ⇌ a 1,2-diacyl-sn-glycero-3-phosphocholine + sterol  (intracellular)
   Genes: MetaCyc_GHLS_3264_MONOMER